Nucleotide Metabolism in Proteiniphilum saccharofermentans
Subsystem of EMBL GEMs Proteiniphilum saccharofermentans, a genome-scale metabolic model of Proteiniphilum saccharofermentans. It holds 4 reactions and 4 genes.
The model file names no subsystems; reactions are grouped by the subsystem or pathway that their identifiers have in BiGG, VMH, KEGG or MetaCyc, so a group may be only a fragment of its pathway.

- AMP + Inorganic triphosphate <=> ADP + Diphosphate in the cytosol. Adenylate kinase (Inorganic triphosphate) (EC 2.7.4.3), encoded by WP_019541207.1.
- CMP + H+ + H2O => Ammonium + UMP in the cytosol. CMP deaminase (EC 3.5.4.12), encoded by WP_076931286.1.
- ATP + Ammonium + UTP => ADP + CTP + 2 H+ + Phosphate in the cytosol. CTP synthase  NH3 (EC 6.3.4.2), encoded by WP_076930022.1.
- H+ + H2O + 5-Methylcytosine <=> Ammonium + Thymine in the cytosol. 5-Methylcytosine aminohydrolase (EC 3.5.4.1), encoded by WP_076928804.1.